Organism: Arabidopsis halleri
Source: PlantRegMap
Method: promoter motif matches that lie in conserved elements or pass the FunTFBS conservation filter

Targets with a functional binding site (FunTFBS) (28):
Araha.0776s0003, Araha.12291s0010, Araha.9010s0001, Araha.29546s0004, Araha.0024s0006, Araha.9740s0004, Araha.4830s0001, Araha.7888s0003, Araha.11551s0012, Araha.3093s0021, Araha.16919s0002, Araha.44535s0003, Araha.15626s0003, Araha.9361s0002, Araha.13184s0014, Araha.19457s0003, Araha.1578s0005, Araha.2161s0004, Araha.24337s0002, Araha.9074s0001, Araha.3093s0022, Araha.32703s0011, Araha.1135s0011, Araha.12210s0017, Araha.37601s0006,
Araha.4488s0002, Araha.15608s0004, Araha.4538s0016

Targets with a motif in a conserved element (129):
Araha.0102s0002, Araha.0138s0034, Araha.0173s0003, Araha.0299s0012, Araha.0330s0003, Araha.0525s0010, Araha.0529s0001, Araha.0632s0006, Araha.0740s0004, Araha.0858s0001, Araha.10017s0005, Araha.10079s0001, Araha.10249s0002, Araha.10371s0006, Araha.1057s0003, Araha.10723s0008, Araha.1084s0027, Araha.11223s0003, Araha.1138s0027, Araha.11753s0003, Araha.11754s0002, Araha.12168s0002, Araha.12661s0004, Araha.12964s0003, Araha.13412s0002,
Araha.13651s0010, Araha.13672s0015, Araha.13804s0004, Araha.1407s0037, Araha.1407s0038, Araha.1407s0039, Araha.1407s0040, Araha.1421s0007, Araha.14387s0007, Araha.14387s0008, Araha.14454s0001, Araha.14813s0015, Araha.15110s0001, Araha.15521s0004, Araha.15627s0019, Araha.15719s0005, Araha.1578s0012, Araha.1610s0002, Araha.16225s0003, Araha.16400s0002, Araha.16400s0003, Araha.17406s0005, Araha.1807s0005, Araha.1807s0006, Araha.18842s0007,
Araha.2123s0003, Araha.21828s0008, Araha.21866s0005, Araha.2190s0007, Araha.22085s0003, Araha.2214s0008, Araha.2214s0018, Araha.22931s0002, Araha.23420s0002, Araha.23420s0003, Araha.23435s0010, Araha.23533s0002, Araha.2389s0012, Araha.24955s0001, Araha.25214s0004, Araha.26165s0001, Araha.2632s0001, Araha.2699s0024, Araha.27173s0004, Araha.27686s0002, Araha.28810s0001, Araha.2903s0002, Araha.29752s0002, Araha.29780s0004, Araha.30530s0001,
Araha.30656s0001, Araha.3090s0002, Araha.3134s0008, Araha.3134s0020, Araha.3284s0020, Araha.3353s0007, Araha.3365s0011, Araha.35300s0003, Araha.3626s0004, Araha.37115s0004, Araha.3802s0009, Araha.3806s0011, Araha.38174s0001, Araha.39200s0009, Araha.3975s0015, Araha.41394s0003, Araha.4229s0005, Araha.4235s0013, Araha.4235s0014, Araha.4285s0013, Araha.4300s0012, Araha.4507s0002, Araha.4507s0003, Araha.4538s0017, Araha.4747s0014,
Araha.4747s0015, Araha.4885s0009, Araha.5007s0005, Araha.5054s0002, Araha.5534s0015, Araha.5954s0001, Araha.6004s0004, Araha.6022s0020, Araha.6161s0009, Araha.6196s0004, Araha.6616s0006, Araha.68467s0004, Araha.6970s0004, Araha.7100s0003, Araha.7562s0002, Araha.7805s0012, Araha.7962s0011, Araha.8063s0001, Araha.8063s0002, Araha.8824s0005, Araha.8907s0001, Araha.8967s0007, Araha.9032s0004, Araha.9087s0016, Araha.9216s0001,
Araha.9274s0008, Araha.9462s0010, Araha.9679s0005, Araha.9764s0013

Regulon: Araha.31158s0001 targets
